One subsystem of AGORA2 Agrobacterium fabrum str C58, a genome-scale metabolic model of Agrobacterium fabrum str C58, version 2.01: 279 reactions (part 1 of 2).

1. meso-2,6-Diaminoheptanedioate diffusion extracellular to periplasm
   meso-2,6-Diaminoheptanedioate [extracellular space] <=> meso-2,6-Diaminoheptanedioate [periplasm]

2. meso-2,6-Diaminoheptanedioate transport via proton symport, reversible, periplasmatic
   meso-2,6-Diaminoheptanedioate [periplasm] + proton [periplasm] <=> meso-2,6-Diaminoheptanedioate [cytosol] + proton [cytosol]

3. 2-Hydroxyphenylacetate diffusion extracellular to periplasm
   2-Hydroxyphenylacetate [extracellular space] <=> 2-Hydroxyphenylacetate [periplasm]

4. 2-Hydroxyphenylacetate transport in via proton symport reversible, periplasmatic
   2-Hydroxyphenylacetate [periplasm] + proton [periplasm] <=> 2-Hydroxyphenylacetate [cytosol] + proton [cytosol]

5. 5-aminosalicylic acid (Mesalamine) diffusion extracellular to periplasm
   5-Aminosalicylic Acid (Mesalamine) [extracellular space] <=> 5-Aminosalicylic Acid (Mesalamine) [periplasm]

6. 5-Aminosalicylic Acid (Mesalamine) transport via proton symport, periplasmatic
   5-Aminosalicylic Acid (Mesalamine) [periplasm] + proton [periplasm] <=> 5-Aminosalicylic Acid (Mesalamine) [cytosol] + proton [cytosol]

7. 5-Fluorouracil diffusion extracellular to periplasm
   5-Fluorouracil [extracellular space] <=> 5-Fluorouracil [periplasm]

8. 5-Fluorouracil transport via Faciliated Diffusion, periplasmatic
   5-Fluorouracil [periplasm] <=> 5-Fluorouracil [cytosol]

9. 7-Aminoclonazepam diffusion extracellular to periplasm
   7-Aminoclonazepam [extracellular space] <=> 7-Aminoclonazepam [periplasm]

10. 7-Aminoclonazepam transport, reversible, hypothetical reaction, periplasmatic
   7-Aminoclonazepam [periplasm] <=> 7-Aminoclonazepam [cytosol]

11. 4-Aminobenzoyl-Beta-Alanine diffusion extracellular to periplasm
   4-Aminobenzoyl-Beta-Alanine [extracellular space] <=> 4-Aminobenzoyl-Beta-Alanine [periplasm]

12. 4-Aminobenzoyl-Beta-Alanine transport via proton symport, periplasmatic
   4-Aminobenzoyl-Beta-Alanine [periplasm] + proton [periplasm] <=> 4-Aminobenzoyl-Beta-Alanine [cytosol] + proton [cytosol]

13. 2-Oxoglutarate diffusion extracellular to periplasm
   2-Oxoglutarate [extracellular space] <=> 2-Oxoglutarate [periplasm]

14. 2-oxoglutarate reversible transport via symport, periplasmatic
   2-Oxoglutarate [periplasm] + proton [periplasm] <=> 2-Oxoglutarate [cytosol] + proton [cytosol]

15. L-alanyl-L-aspartate diffusion extracellular to periplasm
   L-alanyl-L-aspartate [extracellular space] <=> L-alanyl-L-aspartate [periplasm]

16. L-alanyl-L-aspartate transport via ABC system, periplasmatic
   L-alanyl-L-aspartate [periplasm] + ATP [cytosol] + Water [cytosol] => ADP [cytosol] + L-alanyl-L-aspartate [cytosol] + proton [cytosol] + hydrogenphosphate [cytosol]

17. L-alanyl-L-glutamine diffusion extracellular to periplasm
   L-alanyl-L-glutamine [extracellular space] <=> L-alanyl-L-glutamine [periplasm]

18. L-alanyl-L-glutamine transport via ABC system, periplasmatic
   L-alanyl-L-glutamine [periplasm] + ATP [cytosol] + Water [cytosol] => ADP [cytosol] + L-alanyl-L-glutamine [cytosol] + proton [cytosol] + hydrogenphosphate [cytosol]

19. L-alanyl-L-glutamate diffusion extracellular to periplasm
   L-alanyl-L-glutamate [extracellular space] <=> L-alanyl-L-glutamate [periplasm]

20. L-alanyl-L-glutamate transport via ABC system, periplasmatic
   L-alanyl-L-glutamate [periplasm] + ATP [cytosol] + Water [cytosol] => ADP [cytosol] + L-alanyl-L-glutamate [cytosol] + proton [cytosol] + hydrogenphosphate [cytosol]

21. L-alanylglycine diffusion extracellular to periplasm
   L-alanylglycine [extracellular space] <=> L-alanylglycine [periplasm]

22. L-alanylglycine transport via ABC system, periplasmatic
   L-alanylglycine [periplasm] + ATP [cytosol] + Water [cytosol] => ADP [cytosol] + L-alanylglycine [cytosol] + proton [cytosol] + hydrogenphosphate [cytosol]

23. L-alanyl-L-histidine diffusion extracellular to periplasm
   L-alanyl-L-histidine [extracellular space] <=> L-alanyl-L-histidine [periplasm]

24. L-alanyl-L-histidine transport via ABC system, periplasmatic
   L-alanyl-L-histidine [periplasm] + ATP [cytosol] + Water [cytosol] => ADP [cytosol] + L-alanyl-L-histidine [cytosol] + proton [cytosol] + hydrogenphosphate [cytosol]

25. L-alanyl-L-leucine diffusion extracellular to periplasm
   L-alanyl-L-leucine [extracellular space] <=> L-alanyl-L-leucine [periplasm]

26. L-alanyl-L-leucine transport via ABC system, periplasmatic
   L-alanyl-L-leucine [periplasm] + ATP [cytosol] + Water [cytosol] => ADP [cytosol] + L-alanyl-L-leucine [cytosol] + proton [cytosol] + hydrogenphosphate [cytosol]

27. L-alanyl-L-threonine diffusion extracellular to periplasm
   L-alanyl-L-threonine [extracellular space] <=> L-alanyl-L-threonine [periplasm]

28. L-alanyl-L-threonine transport via ABC system, periplasmatic
   L-alanyl-L-threonine [periplasm] + ATP [cytosol] + Water [cytosol] => ADP [cytosol] + L-alanyl-L-threonine [cytosol] + proton [cytosol] + hydrogenphosphate [cytosol]

29. 7-Amino Nitrozepam diffusion extracellular to periplasm
   7-Amino Nitrozepam [extracellular space] <=> 7-Amino Nitrozepam [periplasm]

30. 7-Amino Nitrozepam transport, reversible, hypothetical reaction, periplasmatic
   7-Amino Nitrozepam [periplasm] <=> 7-Amino Nitrozepam [cytosol]

31. Arabinotriose diffusion extracellular to periplasm
   Arabinotriose [extracellular space] <=> Arabinotriose [periplasm]

32. D-Arabinose diffusion extracellular to periplasm
   D-Arabinose [extracellular space] <=> D-Arabinose [periplasm]

33. D-Arabinose transport via proton symport, periplasmatic
   D-Arabinose [periplasm] + proton [periplasm] <=> D-Arabinose [cytosol] + proton [cytosol]

34. L-arabinose diffusion extracellular to periplasm
   L-arabinose [extracellular space] <=> L-arabinose [periplasm]

35. L-arabinose transport via ABC system, periplasmatic, EC 3.6.3.17
   L-arabinose [periplasm] + ATP [cytosol] + Water [cytosol] => ADP [cytosol] + L-arabinose [cytosol] + proton [cytosol] + hydrogenphosphate [cytosol]

36. L-arginine diffusion extracellular to periplasm
   L-arginine [extracellular space] <=> L-arginine [periplasm]

37. L-asparagine diffusion extracellular to periplasm
   L-asparagine [extracellular space] <=> L-asparagine [periplasm]

38. L-asparagine reversible transport via proton symport, periplasmatic
   L-asparagine [periplasm] + proton [periplasm] <=> L-asparagine [cytosol] + proton [cytosol]

39. arsenite diffusion extracellular to periplasm
   arsenite [extracellular space] <=> arsenite [periplasm]

40. arsenite transport via diffusion, periplasmatic
   arsenite [periplasm] <=> arsenite [cytosol]

41. arsenate diffusion extracellular to periplasm
   arsenate [extracellular space] <=> arsenate [periplasm]

42. Arsenate transport via permease, periplasmatic
   arsenate [periplasm] <=> arsenate [cytosol]

43. L-aspartate diffusion extracellular to periplasm
   L-aspartate [extracellular space] <=> L-aspartate [periplasm]

44. L-aspartate transport via ABC system, periplasmatic, EC 3.6.3.21
   L-aspartate [periplasm] + ATP [cytosol] + Water [cytosol] => ADP [cytosol] + L-aspartate [cytosol] + proton [cytosol] + hydrogenphosphate [cytosol]

45. Aspartate transport via proton symport (2 H), periplasmatic
   L-aspartate [periplasm] + 2 proton [periplasm] <=> L-aspartate [cytosol] + 2 proton [cytosol]

46. Biotin diffusion extracellular to periplasm
   Biotin [extracellular space] <=> Biotin [periplasm]

47. Biotin transport via ABC system, periplasmatic
   ATP [cytosol] + Biotin [periplasm] + Water [cytosol] => ADP [cytosol] + Biotin [cytosol] + proton [cytosol] + hydrogenphosphate [cytosol]

48. butanesulfonate diffusion extracellular to periplasm
   butanesulfonate [extracellular space] <=> butanesulfonate [periplasm]

49. butanesulfonate transport via ABC system, periplasmatic
   ATP [cytosol] + butanesulfonate [periplasm] + Water [cytosol] => ADP [cytosol] + butanesulfonate [cytosol] + proton [cytosol] + hydrogenphosphate [cytosol]

50. Benzamide transport via proton symport, periplasm
   Benzamide [periplasm] + proton [periplasm] <=> Benzamide [cytosol] + proton [cytosol]

51. Balsalazide diffusion extracellular to periplasm
   Balsalazide [extracellular space] <=> Balsalazide [periplasm]

52. Balsalazide transport via proton symport, periplasmatic
   Balsalazide [periplasm] + proton [periplasm] <=> Balsalazide [cytosol] + proton [cytosol]

53. beta-glucuronidase reaction product export Benzoate, periplasmatic
   benzoate [cytosol] => benzoate [periplasm]

54. benzoate diffusion extracellular to periplasm
   benzoate [extracellular space] <=> benzoate [periplasm]

55. calcium(2+) diffusion extracellular to periplasm, EC 3.6.3.8
   calcium(2+) [extracellular space] <=> calcium(2+) [periplasm]

56. Calcium transport via proton antiport, irreversible, periplasmatic
   calcium(2+) [periplasm] + proton [cytosol] => calcium(2+) [cytosol] + proton [periplasm]

57. cadmium transport out via ABC system, periplasmatic
   ATP [cytosol] + Cadmium [cytosol] + Water [cytosol] => ADP [cytosol] + Cadmium [periplasm] + proton [cytosol] + hydrogenphosphate [cytosol]

58. cadmium transport out via antiport, reversible, periplasmatic
   Cadmium [cytosol] + proton [periplasm] + potassium [periplasm] <=> Cadmium [periplasm] + proton [cytosol] + potassium [cytosol]

59. Cadmium diffusion extracellular to periplasm
   Cadmium [extracellular space] <=> Cadmium [periplasm]

60. potassium transport via uniport reversible (facilitated diffusion), periplasmatic
   potassium [periplasm] <=> potassium [cytosol]

61. potassium proton antiporter irreversible, periplasmatic
   proton [periplasm] + potassium [cytosol] => proton [cytosol] + potassium [periplasm]

62. potassium diffusion extracellular to periplasm
   potassium [extracellular space] <=> potassium [periplasm]

63. ZN2t4, periplasmatic
   proton [periplasm] + potassium [periplasm] + Zinc [cytosol] <=> proton [cytosol] + potassium [cytosol] + Zinc [periplasm]

64. Zinc diffusion extracellular to periplasm
   Zinc [extracellular space] <=> Zinc [periplasm]

65. zinc transport via ABC system, periplasmatic, EC 3.6.3.5
   ATP [cytosol] + Water [cytosol] + Zinc [periplasm] => ADP [cytosol] + proton [cytosol] + hydrogenphosphate [cytosol] + Zinc [cytosol]

66. L-cysteinylglycine diffusion extracellular to periplasm
   L-cysteinylglycine [extracellular space] <=> L-cysteinylglycine [periplasm]

67. L-cysteinylglycine transport via ABC system, periplasmatic
   ATP [cytosol] + L-cysteinylglycine [periplasm] + Water [cytosol] => ADP [cytosol] + L-cysteinylglycine [cytosol] + proton [cytosol] + hydrogenphosphate [cytosol]

68. Chloramphenicol diffusion extracellular to periplasm
   Chloramphenicol [extracellular space] <=> Chloramphenicol [periplasm]

69. Chloramphenicol transport, reversible, hypothetical reaction, periplasmatic
   Chloramphenicol [periplasm] <=> Chloramphenicol [cytosol]

70. Citrate diffusion extracellular to periplasm
   Citrate [extracellular space] <=> Citrate [periplasm]

71. iron (III) dicitrate transport via ABC system, periplasmatic
   ATP [cytosol] + 2 Citrate [periplasm] + Fe3+ [periplasm] + Water [cytosol] => ADP [cytosol] + 2 Citrate [cytosol] + Fe3+ [cytosol] + proton [cytosol] + hydrogenphosphate [cytosol]

72. Chloride diffusion extracellular to periplasm
   Chloride [extracellular space] <=> Chloride [periplasm]

73. Major Facilitator(MFS) TCDB:2.A.1.14.6, periplasmatic
   Chloride [periplasm] <=> Chloride [cytosol]

74. carbon dioxide diffusion extracellular to periplasm
   Carbon dioxide [extracellular space] <=> Carbon dioxide [periplasm]

75. CO2 Transporter via Diffusion, periplasmatic
   Carbon dioxide [periplasm] <=> Carbon dioxide [cytosol]

76. Co2+ diffusion extracellular to periplasm
   Co2+ [extracellular space] <=> Co2+ [periplasm]

77. cobalt transport in/out via permease (no H+), periplasmatic
   Co2+ [cytosol] <=> Co2+ [periplasm]

78. Cu2+ diffusion extracellular to periplasm
   Cu2+ [extracellular space] <=> Cu2+ [periplasm]

79. Copper transport via ABC system, periplasmatic
   ATP [cytosol] + Cu2+ [periplasm] + Water [cytosol] => ADP [cytosol] + Cu2+ [cytosol] + proton [cytosol] + hydrogenphosphate [cytosol]

80. Copper export via ATPase, periplasmatic
   ATP [cytosol] + Cu2+ [cytosol] + Water [cytosol] => ADP [cytosol] + Cu2+ [periplasm] + proton [cytosol] + hydrogenphosphate [cytosol]

81. Clonazepam diffusion extracellular to periplasm
   Clonazepam [extracellular space] <=> Clonazepam [periplasm]

82. Clonazepam transport, reversible, hypothetical reaction, periplasmatic
   Clonazepam [periplasm] <=> Clonazepam [cytosol]

83. Gemcitabine diffusion extracellular to periplasm
   Gemcitabine [extracellular space] <=> Gemcitabine [periplasm]

84. Gemcitabine (2,2-difluorodeoxycytidine) Purine nucleoside ABC transporter, periplasmatic
   ATP [cytosol] + Gemcitabine [periplasm] + Water [cytosol] => ADP [cytosol] + Gemcitabine [cytosol] + proton [cytosol] + hydrogenphosphate [cytosol]

85. 2,2-Difluorodeoxyuridine export, periplasmatic
   2,2-Difluorodeoxyuridine [cytosol] => 2,2-Difluorodeoxyuridine [periplasm]

86. 2,2-Difluorodeoxyuridine diffusion extracellular to periplasm
   2,2-Difluorodeoxyuridine [extracellular space] <=> 2,2-Difluorodeoxyuridine [periplasm]

87. 2-deoxy-D-ribose diffusion extracellular to periplasm
   2-deoxy-D-ribose [extracellular space] <=> 2-deoxy-D-ribose [periplasm]

88. Deoxyribose transport via ABC system, periplasmatic
   ATP [cytosol] + 2-deoxy-D-ribose [periplasm] + Water [cytosol] => ADP [cytosol] + 2-deoxy-D-ribose [cytosol] + proton [cytosol] + hydrogenphosphate [cytosol]

89. etha[c] diffusion extracellular to periplasm
   Ethanolamine [extracellular space] <=> Ethanolamine [periplasm]

90. Ethanolamine transport in via proton symport, periplasmatic
   Ethanolamine [periplasm] + proton [periplasm] => Ethanolamine [cytosol] + proton [cytosol]

91. Erythritol diffusion extracellular to periplasm
   Erythritol [extracellular space] <=> Erythritol [periplasm]

92. Erythritol transport via ABC system, periplasmatic
   ATP [cytosol] + Erythritol [periplasm] + Water [cytosol] => ADP [cytosol] + Erythritol [cytosol] + proton [cytosol] + hydrogenphosphate [cytosol]

93. ethanesulfonate diffusion extracellular to periplasm
   ethanesulfonate [extracellular space] <=> ethanesulfonate [periplasm]

94. ethanesulfonate transport via ABC system, periplasmatic
   ATP [cytosol] + ethanesulfonate [periplasm] + Water [cytosol] => ADP [cytosol] + ethanesulfonate [cytosol] + proton [cytosol] + hydrogenphosphate [cytosol]

95. 5-Fluorocytosine diffusion extracellular to periplasm
   5-Fluorocytosine [extracellular space] <=> 5-Fluorocytosine [periplasm]

96. 5-fluorocytosine transport via Faciliated Diffusion, periplasmatic
   5-Fluorocytosine [periplasm] <=> 5-Fluorocytosine [cytosol]

97. Fe2+ diffusion extracellular to periplasm
   Fe2+ [extracellular space] <=> Fe2+ [periplasm]

98. iron (II) transport via ABC system, periplasmatic
   ATP [cytosol] + Fe2+ [periplasm] + Water [cytosol] => ADP [cytosol] + Fe2+ [cytosol] + proton [cytosol] + hydrogenphosphate [cytosol]

99. Fe3+ diffusion extracellular to periplasm
   Fe3+ [extracellular space] <=> Fe3+ [periplasm]

100. iron (III) transport via ABC system, periplasmatic, EC 3.6.3.30
   ATP [cytosol] + Fe3+ [periplasm] + Water [cytosol] => ADP [cytosol] + Fe3+ [cytosol] + proton [cytosol] + hydrogenphosphate [cytosol]

101. Ferrichrome diffusion extracellular to periplasm
   Ferrichrome [extracellular space] <=> Ferrichrome [periplasm]

102. Ferrichrome transport via ABC module, periplasmatic, EC 3.6.3.34
   ATP [cytosol] + Ferrichrome [periplasm] + Water [cytosol] => ADP [cytosol] + Ferrichrome [cytosol] + proton [cytosol] + hydrogenphosphate [cytosol]

103. Fumarate diffusion extracellular to periplasm
   Fumarate [extracellular space] <=> Fumarate [periplasm]

104. Fumarate transport via proton symport (2 H), periplasmatic
   Fumarate [periplasm] + 2 proton [periplasm] => Fumarate [cytosol] + 2 proton [cytosol]

105. Fumarate transport via diffusion, periplasmatic
   Fumarate [cytosol] <=> Fumarate [periplasm]

106. glycolaldehyde diffusion extracellular to periplasm
   glycolaldehyde [extracellular space] <=> glycolaldehyde [periplasm]

107. Glycoaldehydye reversible transport, periplasmatic
   glycolaldehyde [periplasm] <=> glycolaldehyde [cytosol]

108. D-gluconate diffusion extracellular to periplasm
   D-gluconate [extracellular space] <=> D-gluconate [periplasm]

109. D-glucose diffusion extracellular to periplasm
   D-glucose [extracellular space] <=> D-glucose [periplasm]

110. D-glucose transport via ABC system, periplasmatic, EC 3.6.3.17
   ATP [cytosol] + D-glucose [periplasm] + Water [cytosol] => ADP [cytosol] + D-glucose [cytosol] + proton [cytosol] + hydrogenphosphate [cytosol]

111. L-glutamine diffusion extracellular to periplasm
   L-glutamine [extracellular space] <=> L-glutamine [periplasm]

112. L-glutamine transport via ABC system, periplasmatic, EC 3.6.3.21
   ATP [cytosol] + L-glutamine [periplasm] + Water [cytosol] => ADP [cytosol] + L-glutamine [cytosol] + proton [cytosol] + hydrogenphosphate [cytosol]

113. L-glutamate diffusion extracellular to periplasm
   L-glutamate [extracellular space] <=> L-glutamate [periplasm]

114. L-glutamate transport via ABC system, periplasmatic, EC 3.6.3.21
   ATP [cytosol] + L-glutamate [periplasm] + Water [cytosol] => ADP [cytosol] + L-glutamate [cytosol] + proton [cytosol] + hydrogenphosphate [cytosol]

115. Glycyl-L-asparagine diffusion extracellular to periplasm
   Glycyl-L-asparagine [extracellular space] <=> Glycyl-L-asparagine [periplasm]

116. Glycyl-L-asparagine transport via ABC system, periplasmatic
   ATP [cytosol] + Glycyl-L-asparagine [periplasm] + Water [cytosol] => ADP [cytosol] + Glycyl-L-asparagine [cytosol] + proton [cytosol] + hydrogenphosphate [cytosol]

117. Glycyl-L-aspartate diffusion extracellular to periplasm
   Glycyl-L-aspartate [extracellular space] <=> Glycyl-L-aspartate [periplasm]

118. Glycyl-L-aspartate transport via ABC system, periplasmatic
   ATP [cytosol] + Glycyl-L-aspartate [periplasm] + Water [cytosol] => ADP [cytosol] + Glycyl-L-aspartate [cytosol] + proton [cytosol] + hydrogenphosphate [cytosol]

119. glycine betaine diffusion extracellular to periplasm
   glycine betaine [extracellular space] <=> glycine betaine [periplasm]

120. Glycine betaine transport via ABC system, periplasmatic
   ATP [cytosol] + glycine betaine [periplasm] + Water [cytosol] => ADP [cytosol] + glycine betaine [cytosol] + proton [cytosol] + hydrogenphosphate [cytosol]

121. Glycerol 3-phosphate diffusion extracellular to periplasm
   Glycerol 3-phosphate [extracellular space] <=> Glycerol 3-phosphate [periplasm]

122. sn-Glycerol 3-phosphate transport via ABC system, periplasmatic, EC 3.6.3.20
   ATP [cytosol] + Glycerol 3-phosphate [periplasm] + Water [cytosol] => ADP [cytosol] + Glycerol 3-phosphate [cytosol] + proton [cytosol] + hydrogenphosphate [cytosol]

123. Gly-Cys diffusion extracellular to periplasm
   Gly-Cys [extracellular space] <=> Gly-Cys [periplasm]

124. Gly-Cys ABC transporter, periplasmatic
   ATP [cytosol] + Gly-Cys [periplasm] + Water [cytosol] => ADP [cytosol] + Gly-Cys [cytosol] + proton [cytosol] + hydrogenphosphate [cytosol]

125. Glycyl-L-glutamine diffusion extracellular to periplasm
   Glycyl-L-glutamine [extracellular space] <=> Glycyl-L-glutamine [periplasm]

126. Glycyl-L-glutamine transport via ABC system, periplasmatic
   ATP [cytosol] + Glycyl-L-glutamine [periplasm] + Water [cytosol] => ADP [cytosol] + Glycyl-L-glutamine [cytosol] + proton [cytosol] + hydrogenphosphate [cytosol]

127. Glycyl-L-glutamate diffusion extracellular to periplasm
   Glycyl-L-glutamate [extracellular space] <=> Glycyl-L-glutamate [periplasm]

128. Glycyl-L-glutamate transport via ABC system, periplasmatic
   ATP [cytosol] + Glycyl-L-glutamate [periplasm] + Water [cytosol] => ADP [cytosol] + Glycyl-L-glutamate [cytosol] + proton [cytosol] + hydrogenphosphate [cytosol]

129. Glycylleucine diffusion extracellular to periplasm
   Glycylleucine [extracellular space] <=> Glycylleucine [periplasm]

130. Transport of Glycylleucine by the Apical Pept1 Amino Acid Transporters, periplasmatic
   Glycylleucine [periplasm] + proton [periplasm] => Glycylleucine [cytosol] + proton [cytosol]

131. Glycyl-L-methionine diffusion extracellular to periplasm
   Glycyl-L-methionine [extracellular space] <=> Glycyl-L-methionine [periplasm]

132. Glycyl-L-methionine transport via ABC system, periplasmatic
   ATP [cytosol] + Glycyl-L-methionine [periplasm] + Water [cytosol] => ADP [cytosol] + Glycyl-L-methionine [cytosol] + proton [cytosol] + hydrogenphosphate [cytosol]

133. Glycylphenylalanine diffusion extracellular to periplasm
   Glycylphenylalanine [extracellular space] <=> Glycylphenylalanine [periplasm]

134. Glycyl-L-phenylalanine transport via ABC system, periplasmatic
   ATP [cytosol] + Glycylphenylalanine [periplasm] + Water [cytosol] => ADP [cytosol] + Glycylphenylalanine [cytosol] + proton [cytosol] + hydrogenphosphate [cytosol]

135. Glycylproline diffusion extracellular to periplasm
   Glycylproline [extracellular space] <=> Glycylproline [periplasm]

136. Glycyl-L-proline transport via ABC system, periplasmatic
   ATP [cytosol] + Glycylproline [periplasm] + Water [cytosol] => ADP [cytosol] + Glycylproline [cytosol] + proton [cytosol] + hydrogenphosphate [cytosol]

Subsystem: Transport, periplasmatic